Organism: Solanum tuberosum
Source: MapMan bin assignment (PLAZA 5.0)

Component SMC3/TTN7 (1):
PGSC0003DMG400005912

Mitotic-specific Kleisin-type component SCC1 (1):
LOC102579304

Component SCC3 (3):
PGSC0003DMG400006683 PGSC0003DMG400019559 PGSC0003DMG401015901

MapMan bin: Cell cycle organisation > mitosis and meiosis > sister chromatid separation > cohesin regulator complex
Identifier: 13.3.4.1
Parent bin: Cell cycle organisation > mitosis and meiosis > sister chromatid separation
Child terms with annotated genes: Cell cycle organisation > mitosis and meiosis > sister chromatid separation > cohesin regulator complex > component SMC3/TTN7 (1); Cell cycle organisation > mitosis and meiosis > sister chromatid separation > cohesin regulator complex > mitotic-specific Kleisin-type component SCC1 (1); Cell cycle organisation > mitosis and meiosis > sister chromatid separation > cohesin regulator complex > component SCC3 (3)
